Protein translocation > peroxisome > importomer translocation system > cargo-receptor system > component Pex5
Eragrostis curvula, MapMan bin assignment (PLAZA 5.0)

Identifier: 23.4.1.1.1
Parent bin: Protein translocation > peroxisome > importomer translocation system > cargo-receptor system

Genes assigned to this bin (2):
- EJB05_48430
- EJB05_48467
